L-homocysteine biosynthesis in Massilia atriviolacea

Class: Amino-acid biosynthesis. Proteins placed by automatic annotation (unreviewed entries).

Sub-pathway: L-homocysteine from S-adenosyl-L-homocysteine
Step 1 of 1: adenosylhomocysteinase (EC 3.13.2.1). Genes: ahcY (EJB06_28035, A0A430HDY5)
  S-adenosyl-L-homocysteine + H2O = L-homocysteine + adenosine [RHEA:21708]
